Porphyrin metabolism - Mycteria americana (wood stork)
KEGG pathway mame00860
Organism: Mycteria americana (wood stork) (Eukaryotes > Animals > Birds > other Neoaves)
Derived from the reference map by orthology, which does not show that the pathway is active here.
Only part of this genome's gene assignments is listed here.
Class: Metabolism > Metabolism of cofactors and vitamins

Porphyrins are a group of chemical compounds with the backbone ring structure consisting of four linked pyrrole units. Metal complexes of porphyrins, as well as those of corrinoids with the one-carbon shorter ring structure, play important biological roles. They include iron-containing heme, magnesium-containing chlorophyll, nickel-containing coenzyme F430 and cobalt-containing cobamide (such as vitamin B12 coenzyme) as shown in this map.

Heme biosynthesis, animals and fungi, glycine => heme (module M00868, complete in this genome):
1. Glycine => 5-Aminolevulinate. Succinyl-CoA + Glycine <=> 5-Aminolevulinate + CoA + CO2 (R00830, EC 2.3.1.37). Catalysed by 5-aminolevulinate synthase: ALAS1 (142415757).
2. 5-Aminolevulinate => Porphobilinogen. 2 5-Aminolevulinate <=> Porphobilinogen + 2 H2O (R00036, EC 4.2.1.24). Catalysed by porphobilinogen synthase: ALAD (142418097).
3. Porphobilinogen => Hydroxymethylbilane. 4 Porphobilinogen + H2O <=> Hydroxymethylbilane + 4 Ammonia (R00084, EC 2.5.1.61). Catalysed by hydroxymethylbilane synthase: HMBS (142418766).
4. Hydroxymethylbilane => Uroporphyrinogen III. Hydroxymethylbilane <=> Uroporphyrinogen III + H2O (R03165, EC 4.2.1.75). Catalysed by uroporphyrinogen-III synthase: UROS (142411080).
5. Uroporphyrinogen III => Coproporphyrinogen III. Uroporphyrinogen III <=> Coproporphyrinogen III + 4 CO2 (R03197, EC 4.1.1.37). Catalysed by uroporphyrinogen decarboxylase: UROD (142412811).
6. Coproporphyrinogen III => Protoporphyrinogen IX. Coproporphyrinogen III + Oxygen <=> Protoporphyrinogen IX + 2 CO2 + 2 H2O (R03220, EC 1.3.3.3). Catalysed by coproporphyrinogen III oxidase: CPOX (142415329).
7. Protoporphyrinogen IX => Protoporphyrin. Protoporphyrinogen IX + 3 Oxygen <=> Protoporphyrin + 3 Hydrogen peroxide (R03222, EC 1.3.3.4). Catalysed by protoporphyrinogen/coproporphyrinogen III oxidase: PPOX (142420616).
8. Protoporphyrin => Heme. Protoporphyrin + Fe2+ <=> Heme + 2 H+ (R00310, EC 4.98.1.1). Catalysed by protoporphyrin/coproporphyrin ferrochelatase: FECH (142402994).

Heme biosynthesis, bacteria, glutamyl-tRNA => coproporphyrin III => heme (module M00926, partly present):
1. L-Glutamyl-tRNA(Glu) => (S)-4-Amino-5-oxopentanoate. Reaction R04109.
2. (S)-4-Amino-5-oxopentanoate => 5-Aminolevulinate. Reaction R02272.
3. 5-Aminolevulinate => Porphobilinogen. Reaction R00036 (ALAD), as in step 2 of module M00868.
4. Porphobilinogen => Hydroxymethylbilane. Reaction R00084 (HMBS), as in step 3 of module M00868.
5. Hydroxymethylbilane => Uroporphyrinogen III. Reaction R03165 (UROS), as in step 4 of module M00868.
6. Uroporphyrinogen III => Coproporphyrinogen III. Reaction R03197 (UROD), as in step 5 of module M00868.
7. Coproporphyrinogen III => Coproporphyrin III. Coproporphyrinogen III + 3 Oxygen <=> Coproporphyrin III + 3 Hydrogen peroxide (R04178, EC 1.3.3.15). Catalysed by protoporphyrinogen/coproporphyrinogen III oxidase: PPOX.
8. Coproporphyrin III => Fe-coproporphyrin III. Fe-coproporphyrin III + 2 H+ <=> Coproporphyrin III + Fe2+ (R11329, EC 4.99.1.9). Catalysed by protoporphyrin/coproporphyrin ferrochelatase: FECH.
9. Fe-coproporphyrin III => Heme. Reaction R11522.

Further reactions:
  L-Glutamate => L-Glutamyl-tRNA(Glu). tRNA(Glu) + L-Glutamate + ATP <=> L-Glutamyl-tRNA(Glu) + Diphosphate + AMP (R05578, EC 6.1.1.17). Catalysed by glutamyl-tRNA synthetase: EARS2 (142416182); bifunctional glutamyl/prolyl-tRNA synthetase: EPRS1 (142407219).
  Cob(II)yrinate a,c diamide => Adenosyl cobyrinate a,c diamide. 2 ATP + 2 Cob(II)yrinate a,c diamide + [Reduced NADPH---hemoprotein reductase] <=> 2 Triphosphate + 2 Adenosyl cobyrinate a,c diamide + [Oxidized NADPH---hemoprotein reductase] (R12184, EC 2.5.1.17). Catalysed by cob(I)alamin adenosyltransferase: MMAB (142416365).
  Cob(I)yrinate a,c diamide => Adenosyl cobyrinate a,c diamide. Cob(I)yrinate a,c diamide + ATP <=> Adenosyl cobyrinate a,c diamide + Triphosphate (R05220, EC 2.5.1.17). Catalysed by cob(I)alamin adenosyltransferase: MMAB.
  Uroporphyrinogen I => Coproporphyrinogen I. Uroporphyrinogen I <=> Coproporphyrinogen I + 4 CO2 (R04972, EC 4.1.1.37). Catalysed by uroporphyrinogen decarboxylase: UROD.
  Heme <=> Biliverdin + Fe2+. Heme + 3 [Reduced NADPH---hemoprotein reductase] + 3 Oxygen <=> Biliverdin + CO + Fe2+ + 3 [Oxidized NADPH---hemoprotein reductase] + 3 H2O (R00311, EC 1.14.14.18). Catalysed by heme oxygenase 1: HMOX1 (142409850).
  Fe2+ => Fe3+. Oxygen + 4 Fe2+ + 4 H+ <=> 4 Fe3+ + 2 H2O (R00078, EC 1.16.3.1). Catalysed by ceruloplasmin: CP (142412059); hephaestin: HEPHL1 (142405033), HEPH (142415310); frataxin: FXN (142402794).
  Biliverdin => Bilirubin. Bilirubin + NAD+ <=> Biliverdin + NADH + H+ (R02391, EC 1.3.1.24). Catalysed by biliverdin reductase: BLVRA (142405748).
  Bilirubin => Bilirubin beta-diglucuronide. 2 UDP-glucuronate + Bilirubin <=> 2 UDP + Bilirubin beta-diglucuronide (R02389, EC 2.4.1.17). Catalysed by glucuronosyltransferase: 142409369, 142414365, 142414647, 142414707.
  Bilirubin beta-diglucuronide => D-Urobilinogen. Bilirubin beta-diglucuronide + 2 H2O + 3 Reduced acceptor <=> D-Urobilinogen + 2 D-Glucuronate + 3 Acceptor (R04979, EC 3.2.1.31). Catalysed by beta-glucuronidase: GUSB (142417509).
  Biliverdin => Bilirubin. Bilirubin + NADP+ <=> Biliverdin + NADPH + H+ (R02393, EC 1.3.1.24). Catalysed by biliverdin reductase: BLVRA.
  Heme => Cytochrome c. Cytochrome c <=> Apocytochrome c + Heme (R02480, EC 4.4.1.17). Catalysed by cytochrome c heme-lyase: HCCS (142412683).
  Heme => Heme O. Heme + H2O + trans,trans-Farnesyl diphosphate <=> Heme O + Diphosphate (R07411, EC 2.5.1.141). Catalysed by heme o synthase: COX10 (142417972).
  Cob(I)alamin => Cobamide coenzyme. ATP + Cob(I)alamin <=> Triphosphate + Cobamide coenzyme (R01492, EC 2.5.1.17). Catalysed by cob(I)alamin adenosyltransferase: MMAB.
  Cobinamide => Adenosyl cobinamide. ATP + Cobinamide <=> Triphosphate + Adenosyl cobinamide (R07268, EC 2.5.1.17). Catalysed by cob(I)alamin adenosyltransferase: MMAB.

Modules complete in this genome:
  Heme biosynthesis, animals and fungi, glycine => heme (M00868)
